Fanconi anemia pathway - Monopterus albus (swamp eel)
KEGG pathway malb03460
Organism: Monopterus albus (swamp eel) (Eukaryotes > Animals > Fishes > other Teleostei)
Projected from a reference pathway through KEGG orthologs, so not all of it need apply to this organism.
Class: Genetic Information Processing > Replication and repair

## Interactions and regulation (reference wiring, genes placed by orthology)
* Key: -> activation, -| inhibition, => induced expression, =| repressed expression, --- binding, -+- dissociation, ..> indirect effect, -/- lost interaction, ... state change.
* The complex of atrip + atr phosphorylates fancm, fanca/109951862 [FANCA], fancg and fanci
* fancm --- faap24; cenps/cenpx
* faap24 --- telo2
* telo2 -> atr
* atr phosphorylates brca1
* the complex of usp1 + wdr48 -| fancl
* The complex of fancm + fancg + fancl + faap100 + fanca/109951862 [FANCA] + fancb + ube2t + cenps/cenpx + fancc + faap24 + fance + fancf ubiquitinates fanci and fancd2
* fancd2 -> brca2; fan1
* brca2 -> rad51
* fan1 -> the complex of mlh1 + pms2
* the complex of blm + rmi1 + rmi2 + top3a/top3b --- fancm; rpa1 group (rpa1, rpa2, rpa3, 109970508 [RFA1], 109963691 [RFA2])
* brip1 --- the complex of palb2 + brca2
* brip1 -> the complex of mlh1 + pms2
* the complex of palb2 + brca2 -> rad51c

## Genes
* rev3l (109968077): LOW QUALITY PROTEIN: DNA polymerase zeta catalytic subunit [K02350; EC 2.7.7.7]
* top3a (109952652): DNA topoisomerase 3-alpha isoform X1 [K03165; EC 5.6.2.1]
* top3b (109959739): DNA topoisomerase 3-beta-1 isoform X1 [K03165; EC 5.6.2.1]
* polh (109958340): DNA polymerase eta [K03509; EC 2.7.7.7]
* poli (109953041): DNA polymerase iota isoform X1 [K03510; EC 2.7.7.7]
* polk (109957020): DNA polymerase kappa [K03511; EC 2.7.7.7]
* rev1 (109965468): DNA repair protein REV1 [K03515; EC 2.7.7.-]
* rad51 (109966564): DNA repair protein RAD51 homolog 1 [K04482]
* atr (109969614): serine/threonine-protein kinase ATR isoform X1 [K06640; EC 2.7.11.1]
* rpa1 (109968543): replication factor A1 [K07466]
* 109970508: replication factor A1 [K07466]
* mlh1 (109958984): DNA mismatch repair protein MLH1 [K08734]
* brca2 (109967492): LOW QUALITY PROTEIN: breast cancer type 2 susceptibility protein [K08775]
* mus81 (109974199): crossover junction endonuclease MUS81 [K08991; EC 3.1.22.-]
* slx4 (109972269): structure-specific endonuclease subunit SLX4 (BTB/POZ domain-containing protein 12) [K10484]
* brca1 (109963046): breast cancer type 1 susceptibility protein [K10605; EC 2.3.2.27]
* fancl (109969849): E3 ubiquitin-protein ligase FANCL [K10606; EC 2.3.2.27]
* rpa2 (109954722): replication factor A2 [K10739]
* 109963691: replication factor A2 [K10739]
* rpa3 (109972505): replication factor A3 [K10740]
* ercc4 (109971864): DNA excision repair protein ERCC-4 [K10848; EC 3.1.-.-]
* ercc1 (109964393): DNA excision repair protein ERCC-1 [K10849]
* pms2 (109969169): DNA mismatch repair protein PMS2 [K10858]
* rad51c (109967900): RAD51-like protein 2 [K10870]
* fanca (109951855): fanconi anemia group A protein [K10888]
* 109951862: fanconi anemia group A protein [K10888]
* fancb (109958082): fanconi anemia group B protein [K10889]
* fancc (109956540): fanconi anemia group C protein [K10890]
* fancd2 (109964449): fanconi anemia group D2 protein [K10891]
* fance (109972013): fanconi anemia group E protein [K10892]
* fancf (109973438): fanconi anemia group F protein [K10893]
* fancg (109956930): fanconi anemia group G protein [K10894]
* fanci (109968730): fanconi anemia group I protein [K10895]
* fancm (109955122): fanconi anemia group M protein [K10896]
* palb2 (109973304): partner and localizer of BRCA2 [K10897]
* faap24 (109969103): fanconi anemia-associated protein [K10898]
* blm (109966436): Bloom syndrome protein isoform X1 [K10901; EC 5.6.2.4]
* atrip (109966381): ATR interacting protein [K10905]
* rmi1 (109961507): RecQ-mediated genome instability protein 1 [K10990]
* faap100 (109969182): fanconi anemia core complex 100 kDa subunit [K10993]
* telo2 (109963668): telomere length regulation protein TEL2 homolog [K11137]
* cenps (109959051): centromere protein S-like [K11511]
* usp1 (109961716): ubiquitin carboxyl-terminal hydrolase 1 [K11832; EC 3.4.19.12]
* ube2t (109969669): ubiquitin-conjugating enzyme E2 T [K13960; EC 2.3.2.23]
* cenpx (109972248): centromere protein X [K15360]
* wdr48 (109962643): WD repeat-containing protein 48 [K15361]
* brip1 (109969729): Fanconi anemia group J protein [K15362; EC 5.6.2.3]
* fan1 (109973858): fanconi-associated nuclease 1 [K15363; EC 3.1.21.-, 3.1.4.1]
* rmi2 (109965963): RecQ-mediated genome instability protein 2 [K15365]
* poln (109974422): DNA polymerase nu isoform X1 [K16618; EC 2.7.7.7]
